L-lysine degradation via saccharopine pathway in Paragonimus westermani

Class: Amino-acid degradation. Proteins placed by automatic annotation (unreviewed entries).

Other members. Genes: DEA37_0003341 (A0A5J4NY07)
